Organism: Pseudoselenomonas ruminantium. Proteins placed by automatic annotation (unreviewed entries).

Sub-pathway: 2-hydroxy-3-oxobutyl phosphate from D-ribulose 5-phosphate
Step 1 of 1: 3,4-dihydroxy-2-butanone-4-phosphate synthase (EC 4.1.99.12); GTP cyclohydrolase II (EC 3.5.4.25). Genes: ribBA (SAMN02910323_0729, A0A1K1MC01)
  D-ribulose 5-phosphate = (2S)-2-hydroxy-3-oxobutyl phosphate + formate + H(+) [RHEA:18457]
  GTP + 4 H2O = 2,5-diamino-6-hydroxy-4-(5-phosphoribosylamino)-pyrimidine + formate + 2 phosphate + 3 H(+) [RHEA:23704]

Sub-pathway: 5-amino-6-(D-ribitylamino)uracil from GTP
Step 2 of 4: diaminohydroxyphosphoribosylaminopyrimidine deaminase (EC 3.5.4.26); 5-amino-6-(5-phosphoribosylamino)uracil reductase (EC 1.1.1.193); 2,5-diamino-6-(ribosylamino)-4(3H)-pyrimidinone 5'-phosphate reductase (EC 1.1.1.302). Genes: SAMN02910323_0731 (A0A1K1MC02)
  2,5-diamino-6-hydroxy-4-(5-phosphoribosylamino)-pyrimidine + H2O + H(+) = 5-amino-6-(5-phospho-D-ribosylamino)uracil + NH4(+) [RHEA:21868]
  5-amino-6-(5-phospho-D-ribitylamino)uracil + NADP(+) = 5-amino-6-(5-phospho-D-ribosylamino)uracil + NADPH + H(+) [RHEA:17845]
  2,5-diamino-6-(1-D-ribitylamino)pyrimidin-4(3H)-one 5'-phosphate + NADP(+) = 2,5-diamino-6-(1-D-ribosylamino)pyrimidin-4(3H)-one 5'-phosphate + NADPH + H(+) [RHEA:27278]
  2,5-diamino-6-(1-D-ribitylamino)pyrimidin-4(3H)-one 5'-phosphate + NAD(+) = 2,5-diamino-6-(1-D-ribosylamino)pyrimidin-4(3H)-one 5'-phosphate + NADH + H(+) [RHEA:27274]

Sub-pathway: riboflavin from 2-hydroxy-3-oxobutyl phosphate and 5-amino-6-(D-ribitylamino)uracil
Step 1 of 2: 6,7-dimethyl-8-ribityllumazine synthase (EC 2.5.1.78). Genes: ribH (SAMN02910323_0728, A0A1K1MBY4)
  (2S)-2-hydroxy-3-oxobutyl phosphate + 5-amino-6-(D-ribitylamino)uracil = 6,7-dimethyl-8-(1-D-ribityl)lumazine + phosphate + 2 H2O + H(+) [RHEA:26152]

Pathway: riboflavin biosynthesis (cofactor biosynthesis) in Pseudoselenomonas ruminantium.
